Photobacterium_phosphoreum_S39_bc34__testmultiplegenomes.RAST.fbamodel (TheMEMOLab/SalmonMicrobialGenomeAtlas_SMGA): Lysine degradation
Organism: Photobacterium phosphoreum
4 reactions and 3 genes.
The model file names no subsystems; reactions are grouped by the subsystem or pathway that their identifiers have in BiGG, VMH, KEGG or MetaCyc, so a group may be only a fragment of its pathway.

- NADH + H+ + Crotonyl-CoA => NAD + Butyryl-CoA in the cytosol_0. Butanoyl-CoA:(acceptor) 2,3-oxidoreductase (EC 1.3.1.44, 1.3.8.1), encoded by Photobacterium_phosphoreum_S39_bc34__testmultiplegenomes.RAST.CDS.782.
- L-Lysine + H+ => CO2 + Cadaverine in the cytosol_0. L lysine carboxy lyase cadaverine forming (EC 4.1.1.18), encoded by Photobacterium_phosphoreum_S39_bc34__testmultiplegenomes.RAST.CDS.1458.
- 2-Oxo-6-aminocaproate => H2O + H+ + delta1-Piperideine-2-carboxylate in the cytosol_0. 6-Amino-2-oxohexanoate cyclation, encoded by unknown gene.
- L-Lysine <=> L-beta-Lysine in the cytosol_0. L-Lysine 2,3-aminomutase (EC 5.4.3.2), encoded by Photobacterium_phosphoreum_S39_bc34__testmultiplegenomes.RAST.CDS.1631.

Genes: Photobacterium_phosphoreum_S39_bc34__testmultiplegenomes.RAST.CDS.782, Photobacterium_phosphoreum_S39_bc34__testmultiplegenomes.RAST.CDS.1458, Photobacterium_phosphoreum_S39_bc34__testmultiplegenomes.RAST.CDS.1631